Pathway: Pentose phosphate pathway - Xiamenia xianingshaonis
KEGG pathway ebz00030
Organism: Xiamenia xianingshaonis (Prokaryotes > Bacteria > Actinomycetota > Xiamenia)
Genes are placed on KEGG's reference pathway by orthology. The organism may not use every step.
Class: Metabolism > Carbohydrate metabolism

The pentose phosphate pathway is a process of glucose turnover that produces NADPH as reducing equivalents and pentoses as essential parts of nucleotides. There are two different phases in the pathway. One is irreversible oxidative phase in which glucose-6P is converted to ribulose-5P by oxidative decarboxylation, and NADPH is generated. The other is reversible non-oxidative phase in which phosphorylated sugars are interconverted to generate xylulose-5P, ribulose-5P, and ribose-5P. Phosphoribosyl pyrophosphate (PRPP) formed from ribose-5P is an activated compound used in the biosynthesis of histidine and purine/pyrimidine nucleotides. This pathway map also shows the Entner-Doudoroff pathway where 6-P-gluconate is dehydrated and then cleaved into pyruvate and glyceraldehyde-3P.

## Pentose phosphate pathway, non-oxidative phase, fructose-6P => ribose-5P (module M00007, complete in this genome)
1. D-Fructose 6-phosphate + D-Glyceraldehyde 3-phosphate <=> D-Erythrose 4-phosphate + D-Xylulose 5-phosphate (R01067, EC 2.2.1.1). Catalysed by transketolase: J7S26_05175, J7S26_05180.
2. D-Erythrose 4-phosphate + D-Fructose 6-phosphate <=> Sedoheptulose 7-phosphate + D-Glyceraldehyde 3-phosphate. Sedoheptulose 7-phosphate + D-Glyceraldehyde 3-phosphate <=> D-Erythrose 4-phosphate + D-Fructose 6-phosphate (R08575, EC 2.2.1.2). Catalysed by transaldolase: J7S26_02100.
3. Sedoheptulose 7-phosphate + D-Glyceraldehyde 3-phosphate <=> D-Ribose 5-phosphate + D-Xylulose 5-phosphate (R01641, EC 2.2.1.1). Catalysed by transketolase: J7S26_05175, J7S26_05180.
4. D-Xylulose 5-phosphate <=> D-Ribulose 5-phosphate. D-Ribulose 5-phosphate <=> D-Xylulose 5-phosphate (R01529, EC 5.1.3.1). Catalysed by ribulose-phosphate 3-epimerase: rpe (J7S26_02875).
5. D-Ribulose 5-phosphate <=> D-Ribose 5-phosphate. D-Ribose 5-phosphate <=> D-Ribulose 5-phosphate (R01056, EC 5.3.1.6). Catalysed by ribose 5-phosphate isomerase B: rpiB (J7S26_01650).

## Further reactions
D-Fructose 6-phosphate => D-Fructose 1,6-bisphosphate. ATP + D-Fructose 6-phosphate <=> ADP + D-Fructose 1,6-bisphosphate (R00756, EC 2.7.1.11). Catalysed by ATP-dependent phosphofructokinase / diphosphate-dependent phosphofructokinase: J7S26_06355.
D-Fructose 1,6-bisphosphate <=> D-Glyceraldehyde 3-phosphate. D-Fructose 1,6-bisphosphate <=> Glycerone phosphate + D-Glyceraldehyde 3-phosphate (R01068, EC 4.1.2.13). Catalysed by fructose-bisphosphate aldolase / 6-deoxy-5-ketofructose 1-phosphate synthase: J7S26_07675.
D-Ribose 5-phosphate <=> 5-Phospho-alpha-D-ribose 1-diphosphate. ATP + D-Ribose 5-phosphate <=> AMP + 5-Phospho-alpha-D-ribose 1-diphosphate (R01049, EC 2.7.6.1). Catalysed by ribose-phosphate pyrophosphokinase: J7S26_06730.
D-Fructose 6-phosphate <=> D-Fructose 1,6-bisphosphate. Diphosphate + D-Fructose 6-phosphate <=> Orthophosphate + D-Fructose 1,6-bisphosphate (R00764, EC 2.7.1.90). Catalysed by ATP-dependent phosphofructokinase / diphosphate-dependent phosphofructokinase: J7S26_06355.
D-Fructose 1,6-bisphosphate => D-Fructose 6-phosphate. D-Fructose 1,6-bisphosphate + H2O <=> D-Fructose 6-phosphate + Orthophosphate (R00762, EC 3.1.3.11). Catalysed by fructose-1,6-bisphosphatase III: J7S26_03260.

## Modules complete in this genome
PRPP biosynthesis, ribose-5P => PRPP (M00005)
Pentose phosphate pathway, non-oxidative phase, fructose-6P => ribose-5P (M00007)
